Organism: Brevundimonas basaltis. Proteins placed by automatic annotation (unreviewed entries).

Sub-pathway: dUMP from dCTP (dUTP route)
Step 2 of 2: dUTP diphosphatase (EC 3.6.1.23). Genes: dut (HNQ67_001243, A0A7W8HXY2)
  dUTP + H2O = dUMP + diphosphate + H(+) [RHEA:10248]

Pathway: dUMP biosynthesis (pyrimidine metabolism) in Brevundimonas basaltis.
